Pyridoxal 5'-phosphate biosynthesis in Caldicellulosiruptor owensensis OL

Class: Cofactor biosynthesis. Proteins placed by automatic annotation (unreviewed entries).

Member: pyridoxal 5'-phosphate synthase (glutamine hydrolyzing) (EC 4.3.3.6). Genes: pdxS (Calow_1625, E4Q417)
  aldehydo-D-ribose 5-phosphate + D-glyceraldehyde 3-phosphate + L-glutamine = pyridoxal 5'-phosphate + L-glutamate + phosphate + 3 H2O + H(+) [RHEA:31507]
Member: pyridoxal 5'-phosphate synthase (glutamine hydrolyzing) (EC 4.3.3.6); glutaminase (EC 3.5.1.2). Genes: pdxT (Calow_1624, E4Q416)
  aldehydo-D-ribose 5-phosphate + D-glyceraldehyde 3-phosphate + L-glutamine = pyridoxal 5'-phosphate + L-glutamate + phosphate + 3 H2O + H(+) [RHEA:31507]
  L-glutamine + H2O = L-glutamate + NH4(+) [RHEA:15889]
